Organism: Thalassotalea mangrovi. Proteins placed by automatic annotation (unreviewed entries).

Sub-pathway: glutaryl-CoA from L-lysine
Step 6 of 6: dihydrolipoyllysine-residue succinyltransferase (EC 2.3.1.61). Genes: odhB (E8M12_12080, A0A4U1B396)
  N(6)-[(R)-dihydrolipoyl]-L-lysyl-[protein] + succinyl-CoA = N(6)-[(R)-S(8)-succinyldihydrolipoyl]-L-lysyl-[protein] + CoA [RHEA:15213]

Pathway: L-lysine degradation via saccharopine pathway (amino-acid degradation) in Thalassotalea mangrovi.
